One subsystem of 16bestgem Scytosiphon promiscuus MALE, a genome-scale metabolic model of Scytosiphon promiscuus: 5 reactions and 6 genes.

- stearoyl-CoA + L-serine + H+ => C20 3-dehydrosphinganine + CO2 + CoA in the cytosol. RXN-20396, encoded by (S_promiscuus_M_contig56_15700_1) or (S_promiscuus_M_contig10_1128_1).
- C20 3-dehydrosphinganine + NADPH + H+ => C20 sphinganine + NADP+ in the cytosol. RXN-12642, encoded by (S_promiscuus_M_contig2_5013_1) or (S_promiscuus_M_contig21_6177_1).
- a 1-phosphatidyl-1D-myo-inositol + a very-long-chain (2'R)-2'-hydroxy-phytoceramide => a 1,2-diacyl-sn-glycerol + (4R)-4-hydroxy-N-[(2R)-2-hydroxy-very-long-chain-acyl]-1-O-[(1D-myo-inositol-1-O-yl)hydroxyphosphoryl]sphinganine in the cytosol. inositol phosphoceramide synthase, encoded by S_promiscuus_M_contig14_2757_1 and S_promiscuus_M_contig10_866_1.
- palmitoyl-CoA + L-serine + H+ => 3-dehydrosphinganine + CO2 + CoA in the cytosol. Palmitoyl-CoA:L-serine C-palmitoyltransferase (decarboxylating), encoded by (S_promiscuus_M_contig10_1128_1) or (S_promiscuus_M_contig56_15700_1).
- 3-dehydrosphinganine + NADPH + H+ => sphinganine + NADP+ in the cytosol. Sphinganine:NADP+ 3-oxidoreductase, encoded by (S_promiscuus_M_contig2_5013_1) or (S_promiscuus_M_contig21_6177_1).

Genes: S_promiscuus_M_contig2_5013_1, S_promiscuus_M_contig21_6177_1, S_promiscuus_M_contig56_15700_1, S_promiscuus_M_contig10_1128_1, S_promiscuus_M_contig14_2757_1, S_promiscuus_M_contig10_866_1

Subsystem: sphingolipid biosynthesis (yeast)